LPS lipid A biosynthesis in Ligilactobacillus salitolerans

Class: Bacterial outer membrane biogenesis. Proteins placed by automatic annotation (unreviewed entries).

Member: UDP-N-acetylglucosamine diphosphorylase (EC 2.7.7.23); glucosamine-1-phosphate N-acetyltransferase (EC 2.3.1.157). Genes: glmU (LFYK43_08130, A0A401IS65)
  N-acetyl-alpha-D-glucosamine 1-phosphate + UTP + H(+) = UDP-N-acetyl-alpha-D-glucosamine + diphosphate [RHEA:13509]
  alpha-D-glucosamine 1-phosphate + acetyl-CoA = N-acetyl-alpha-D-glucosamine 1-phosphate + CoA + H(+) [RHEA:13725]
